Organism: Trichoderma citrinoviride. Proteins placed by automatic annotation (unreviewed entries).

Other members. Genes: BBK36DRAFT_23835 (A0A2T4AYX8)

Pathway: fatty acid metabolism (lipid metabolism) in Trichoderma citrinoviride.
